Pathway: Atrazine degradation - Richelia sinica
KEGG pathway rsin00791
Organism: Richelia sinica (Prokaryotes > Bacteria > Cyanobacteriota > Richelia)
Projected from a reference pathway through KEGG orthologs, so not all of it need apply to this organism.
Only part of this genome's gene assignments is listed here.
Class: Metabolism > Xenobiotics biodegradation and metabolism

Reactions:
Urea => CO2. Urea + H2O <=> CO2 + 2 Ammonia (R00131, EC 3.5.1.5). Catalysed by urease subunit alpha: B6N60_02321; urease subunit beta: B6N60_02320; urease subunit gamma: B6N60_02317.
Urea => HCO3-. Urea + 2 H2O <=> HCO3- + 2 Ammonia (R13420, EC 3.5.1.5). Catalysed by urease subunit alpha: B6N60_02321; urease subunit beta: B6N60_02320; urease subunit gamma: B6N60_02317.
